ajugose biosynthesis II (galactinol-independent)

Organism: Zostera marina
Source: ZmarinaCyc enzyme list, placed on PMN pathways by enzyme name (computationally predicted pathway/genome database)

Identifier: PWY-5343
Synonyms: verbascose biosynthesis II (galactinol-independent); ajugose biosynthesis II (via galactan:galactan galactosyltransferase)
Pathway class: Oligosaccharide Biosynthesis
Evidence in the reference record: computational

Summary (from the reference record of this pathway):
General Information: verbascose and ajugose are two members of the so-called 'raffinose series' of sucrosyl oligosaccharides (also known as raffinose family oligosaccharides, RFOs). Sucrosyl oligosaccharides represent a large portion of primary oligosaccharides in plants (defined as oligosaccharides synthesized by the action of a glycosyl transferase that mediates the transfer of a glycopyranosyl residue to either the glucopyranosyl or fructofuranosyl moiety of sucrose. They are differentiated from secondary oligosaccharides which are generated by the hydrolysis of higher oligosaccharides, polysaccharides or heterosides. For review, see ). Members of the raffinose series occur at least in traces in each plant family; it is one of the most widespread sucrosyl oligosaccharide series in flowering plants and might even be ubiquitous (see for review). This series comprises raffinose, stachyose, verbascose,ajugose (see also ajugose biosynthesis I (galactinol-dependent)) as well as several other compounds with a higher degree of polymerization (DP; the highest is a nonasaccharide; none of these higher-DP oligosaccharides in the series have not yet been named). The sugars of this series consist of α1,6-linked chains of D-galactose attached to the 6-glucosyl position of sucrose. They are synthesized in leaves, roots and tubers. Raffinose and stachyose are the two most commonly found oligosaccharides of this series (see stachyose biosynthesis). However, higher RFOs with DP are also found in certain species such as the frost-hardy Ajuga reptans, in which both short-chain and long-chain RFOs are present and have been speculated to act as antifreeze or antisalt agents [PMID 12232288, 12228647, 12223871, 10758476]. The biosynthesis of higher-DP RFOs appears to occurs via two routes: one is dependent on galactinol, and requires enzymes similar to that of the stachyose biosynthesis pathway, the other does not appear to require galactinol (this pathway). This latter route has been discovered recently [PMID 12232288, 12060258]. Enzymes of the pathway: A single enzyme has been described that can catalyze all the polymerization steps of this pathway. This enzyme, galactan:galactan galactosyltransferase, catalyzes the chain elongation of RFOs by transferring a terminal α-galactosyl residue from one RFO molecule to another instead of using galactinol as galactosyl donor [PMID 12060258, 15034167].

Reactions in order:
1. 2 raffinose => stachyose + sucrose (EC 2.4.1; RXN-8287)
   enzyme: alpha-galactosidase, encoded by Zosma01g35060, Zosma02g22130
2. 2 stachyose => verbascose + raffinose (EC 2.4.1; RXN-8286)
   enzyme: alpha-galactosidase, encoded by Zosma01g35060, Zosma02g22130
3. 2 verbascose => ajugose + stachyose (EC 2.4.1; RXN-8285)
   enzyme: alpha-galactosidase, encoded by Zosma01g35060, Zosma02g22130

Genes (2): Zosma01g35060, Zosma02g22130
